FMN biosynthesis in Streptomyces populi

Class: Cofactor biosynthesis. Proteins placed by automatic annotation (unreviewed entries).

Sub-pathway: FMN from riboflavin (ATP route)
Step 1 of 1: riboflavin kinase (EC 2.7.1.26); FAD synthase (EC 2.7.7.2). Genes: CW362_27335 (A0A2I0SIX4)
  riboflavin + ATP = FMN + ADP + H(+) [RHEA:14357]
  FMN + ATP + H(+) = FAD + diphosphate [RHEA:17237]
